Trehalose biosynthesis in Phreatobacter oligotrophus

Class: Glycan biosynthesis. Proteins placed by automatic annotation (unreviewed entries).

Member: trehalose-phosphatase (EC 3.1.3.12). Genes: C8P69_103389 (A0A2T4ZF04)
  alpha,alpha-trehalose 6-phosphate + H2O = alpha,alpha-trehalose + phosphate [RHEA:23420]
